A KEGG organism pathway
Organism: Kytococcus sedentarius (Prokaryotes > Bacteria > Actinomycetota > Kytococcus)
Derived from the reference map by orthology, which does not show that the pathway is active here.
Only part of this genome's gene assignments is listed here.

Reactions
  di-trans,poly-cis-Undecaprenyl diphosphate => di-trans,poly-cis-Undecaprenyl phosphate. di-trans,poly-cis-Undecaprenyl diphosphate + H2O <=> di-trans,poly-cis-Undecaprenyl phosphate + Orthophosphate (R05627, EC 3.6.1.27). Catalysed by undecaprenyl-diphosphatase: Ksed_09180.
  UDP-N-acetyl-D-glucosamine + di-trans,poly-cis-Undecaprenyl phosphate => N-Acetyl-alpha-D-glucosaminyl-diphospho-ditrans,octacis-undecaprenol. UDP-N-acetyl-D-glucosamine + di-trans,poly-cis-Undecaprenyl phosphate <=> N-Acetyl-alpha-D-glucosaminyl-diphospho-ditrans,octacis-undecaprenol + UMP (R12859, EC 2.7.8.33). Catalysed by UDP-GlcNAc:undecaprenyl-phosphate/decaprenyl-phosphate GlcNAc-1-phosphate transferase: Ksed_18290.

Other genes on the map
  Ksed_03580: cell envelope-related function transcriptional attenuator common domain protein [K01005; EC 2.7.8.-]

The pathway described above: Teichoic acid biosynthesis - Kytococcus sedentarius
KEGG pathway kse00552
Class: Metabolism > Glycan biosynthesis and metabolism
